One subsystem of 2588991.3 (emmamglass/ProbioticsAndWomensHealth), a genome-scale metabolic model of Streptococcus symci: 20 reactions and 31 genes.
The model file names no subsystems; reactions are grouped by the subsystem or pathway that their identifiers have in BiGG, VMH, KEGG or MetaCyc, so a group may be only a fragment of its pathway.
Gene identifiers with a prefix, such as smb:smi_0275, appear to be sequence matches in KEGG and can belong to other species.

- Ethanol + NAD <=> Acetaldehyde + NADH + H+ in the cytosol. ALCOHOL-DEHYDROG-RXN (EC 1.1.1.1, 1.1.1.71), encoded by smb:smi_0275 or smb:smi_0231 or std:SPPN_10495 or lpl:lp_0082 or spn:SP_1855.
- D-Glucose <=> beta-D-Glucose in the cytosol. Aldose 1-epimerase (EC 5.1.3.3), encoded by synp:Syn7502_02178 or ssv:SSU98_0443 or strn:SNAG_0119.
- ATP + beta-D-Glucose <=> ADP + H+ + beta-D-Glucose 6-phosphate in the cytosol. Glucokinase (EC 2.7.1.1, 2.7.1.2), encoded by cbe:Cbei_4565 or smb:smi_1478 or fmo:C4N19_01680 or myl:C3E77_01360.
- Salicin-6P + H2O <=> Saligenin + beta-D-Glucose 6-phosphate in the cytosol. Salicin 6-phosphate glucohydrolase (EC 3.2.1.86), encoded by sgw:D7D53_00150.
- Arbutin-6P + H2O <=> Quinol + beta-D-Glucose 6-phosphate in the cytosol. Arbutin 6-phosphate glucohydrolase (EC 3.2.1.86), encoded by sgw:D7D53_00150.
- Glucose-1-phosphate <=> D-glucose-6-phosphate in the cytosol. Phosphoglucomutase (EC 5.4.2.2, 5.4.2.5), encoded by salx:SALLE_v1c03860 or std:SPPN_07340.
- Dihydrolipoamide + Acetyl-CoA <=> CoA + S-Acetyldihydrolipoamide in the cytosol. DIHYDLIPACETRANS-RXN (EC 2.3.1.12), encoded by sne:SPN23F10660.
- Lipoamide + 2-Hydroxyethyl-ThPP <=> TPP + S-Acetyldihydrolipoamide in the cytosol. 2-(alpha-Hydroxyethyl)thiamine diphosphate:lipoamide (EC 1.2.4.1), encoded by sgo:SGO_1132 or sor:SOR_0987.
- Pyruvate + TPP + H+ => 2-Hydroxyethyl-ThPP + CO2 in the cytosol. pyruvate dehydrogenase E1 component alpha subunit (EC 1.2.4.1, 2.2.1.6, 4.1.1.1), encoded by sgo:SGO_1132 or smb:smi_1825 or spn:SP_0446 or sor:SOR_0987.
- 3-Phosphoglycerate + ATP <=> ADP + 1,3-Bisphospho-D-glycerate in the cytosol. 3-PGK (EC 2.7.2.3), encoded by sor:SOR_0361 or dsd:GD606_04755.
- NAD + Phosphate + Glyceraldehyde3-phosphate <=> 1,3-Bisphospho-D-glycerate + NADH + H+ in the cytosol. 3-phosphoglyceraldehyde dehydrogenase (EC 1.2.1.12, 1.2.1.59), encoded by sjj:SPJ_2020.
- ATP + 6-O-phosphonato-beta-D-fructofuranose <=> 1,6-di-O-phosphonato-beta-D-fructofuranose + ADP + H+ in the cytosol. 6-phosphofructokinase (EC 2.7.1.11), encoded by sgw:D7D53_03500.
- 1,6-di-O-phosphonato-beta-D-fructofuranose <=> Glycerone-phosphate + Glyceraldehyde3-phosphate in the cytosol. 1,6-Diphosphofructose aldolase (EC 4.1.2.13), encoded by std:SPPN_03200.
- Glyceraldehyde3-phosphate <=> Glycerone-phosphate in the cytosol. Triosephosphate Isomerase (EC 5.3.1.1), encoded by sgw:D7D53_01530.
- 3-Phosphoglycerate <=> 2-Phospho-D-glycerate in the cytosol. 2-Phospho-D-glycerate 2,3-phosphomutase (EC 5.4.2.1, 5.4.2.11, 5.4.2.12), encoded by spn:SP_1655.
- 2-Phospho-D-glycerate <=> H2O + Phosphoenolpyruvate in the cytosol. 14-3-2-protein (EC 4.2.1.11), encoded by spn:SP_1128.
- ADP + Phosphoenolpyruvate + H+ <=> ATP + Pyruvate in the cytosol. ATP:pyruvate 2-O-phosphotransferase (EC 2.7.1.40), encoded by sgw:D7D53_03505.
- L-Lactate + NAD <=> NADH + Pyruvate + H+ in the cytosol. (S)-Lactate:NAD+ oxidoreductase (EC 1.1.1.27), encoded by sgw:D7D53_04800.
- Dihydrolipoamide-E + NAD <=> Enzyme N6-(lipoyl)lysine + NADH + H+ in the cytosol. Enzyme N6-(Dihydrolipoyl)Lysine:Nad+ Oxidoreductase; Dihydrolipoyl Dehydrogenase (EC 1.8.1.4), encoded by sor:SOR_0990.
- ATP + ALPHA-D-GLUCOSE <=> 6-O-phosphonato-alpha-D-glucopyranose + ADP + H+ in the cytosol. ATP:alpha-D-glucose 6-phosphotransferase (EC 2.7.1.1, 2.7.1.2), encoded by cbe:Cbei_4565 or smb:smi_1478 or fmo:C4N19_01680 or myl:C3E77_01360.

Subsystem: Glycolysis / Gluconeogenesis